Scf00983.g23111 targets
Utricularia gibba, PlantRegMap

Method: promoter motif matches that lie in conserved elements or pass the FunTFBS conservation filter

Targets with a functional binding site (FunTFBS) (6):
Scf00012.g1824, Scf00033.g4029, Scf00039.g4578, Scf00170.g11419, Scf00217.g12885, Scf00217.g12886

Targets with a motif in a conserved element (16):
Scf00001.g300, Scf00008.g1385, Scf00015.g2263, Scf00021.g2921, Scf00023.g3124, Scf00023.g3125, Scf00057.g5978, Scf00093.g8073, Scf00226.g13147, Scf00264.g14123, Scf00434.g17622, Scf00450.g17896, Scf00773.g21634, Scf00903.g22615, Scf01118.g23796, Scf01178.g24062
